Carbohydrate-active enzymes of one genome, by CAZy family (locus or protein name [GenBank protein]).
Glycoside Hydrolases (GH) in 20 proteins; GlycosylTransferases (GT) in 20 proteins; Carbohydrate Esterases (CE) in 6 proteins; Carbohydrate-Binding Modules (CBM) in 9 proteins

GH13
  CE91St62_07590 [BDF36698.1]
GH18
  CE91St62_09310 [BDF36870.1]
  CE91St62_38670 [BDF39806.1]
GH23
  CE91St62_37670 [BDF39706.1]
  CE91St62_39100 [BDF39849.1]
GH25
  CE91St62_26120 [BDF38551.1]
GH25+CBM50+CBM50
  CE91St62_00990 [BDF36038.1]
GH43
  CE91St62_05780 [BDF36517.1]
GH73
  CE91St62_26360 [BDF38575.1]
GH77
  CE91St62_03180 [BDF36257.1]
GH112
  CE91St62_02400 (LnbP) [BDF36179.1]
GH123
  CE91St62_05310 [BDF36470.1]
GH129
  CE91St62_01810 [BDF36120.1]
GH190
  CE91St62_24850 (SleC) [BDF38424.1]
GT2
  CE91St62_00480 [BDF35987.1]
  CE91St62_06770 [BDF36616.1]
GT4
  CE91St62_26300 (WbpH) [BDF38569.1]
  CE91St62_32350 [BDF39174.1]
  CE91St62_15750 [BDF37514.1]
  CE91St62_25990 [BDF38538.1]
  CE91St62_26060 [BDF38545.1]
  CE91St62_26260 [BDF38565.1]
GT4+GT4
  CE91St62_26100 (fragment) [BDF38549.1]
GT5
  CE91St62_21550 (GlgA) [BDF38094.1]
GT28
  CE91St62_38460 (MurG) [BDF39785.1]
  CE91St62_30710 [BDF39010.1]
GT35
  CE91St62_38800 (GlgP) [BDF39819.1]
GT51
  CE91St62_12980 [BDF37237.1]
GT119
  CE91St62_15230 (Spove_1) [BDF37462.1]
  CE91St62_15330 (Spove_2) [BDF37472.1]
  CE91St62_20060 [BDF37945.1]
  CE91St62_19150 [BDF37854.1]
GT122
  CE91St62_32330 [BDF39172.1]
GT133
  CE91St62_26250 [BDF38564.1]
CE4
  CE91St62_31550 [BDF39094.1]
  CE91St62_23260 [BDF38265.1]
  CE91St62_30700 [BDF39009.1]
  CE91St62_15920 [BDF37531.1]
  CE91St62_13580 [BDF37297.1]
CE9
  CE91St62_07530 (NagA) [BDF36692.1]
CBM34+GH13
  CE91St62_01350 [BDF36074.1]
CBM48+GH13
  CE91St62_24460 [BDF38385.1]
  CE91St62_38260 (Glgb_2) [BDF39765.1]
  CE91St62_03100 (Glgb_1) [BDF36249.1]
  CE91St62_16110 (GlgX) [BDF37550.1]
CBM50
  CE91St62_01530 [BDF36092.1]
  CE91St62_03200 [BDF36259.1]
CBM50+GH18
  CE91St62_14470 (YaaH) [BDF37386.1]

The entry described above is Lachnospiraceae bacterium CE91-St62.